Hyaluronan biosynthesis in Nicator chloris

Class: Glycan biosynthesis. Proteins placed by automatic annotation (unreviewed entries).

Member: hyaluronan synthase (EC 2.4.1.212). Genes: Has2 (NICCHL_R09252, A0A852HS89)
  N-acetyl-beta-D-glucosaminyl-(1->4)-[hyaluronan](n) + UDP-alpha-D-glucuronate = [hyaluronan](n+1) + UDP + H(+) [RHEA:12528]
  [hyaluronan](n) + UDP-N-acetyl-alpha-D-glucosamine = N-acetyl-beta-D-glucosaminyl-(1->4)-[hyaluronan](n) + UDP + H(+) [RHEA:20465]
